Organism: Petunia axillaris
Source: MapMan bin assignment (PLAZA 5.0)

Component (1):
Peaxi162Scf00928g00131

Component (2):
Peaxi162Scf00469g00315, Peaxi162Scf00241g00079

Component (2):
Peaxi162Scf00014g00085, Peaxi162Scf00368g00095

Component (2):
Peaxi162Scf01221g00028, Peaxi162Scf00362g00836

Component (2):
Peaxi162Scf00443g00058, Peaxi162Scf01211g00143

Component (2):
Peaxi162Scf00064g00526, Peaxi162Scf00140g00018

Component (2):
Peaxi162Scf00003g05357, Peaxi162Scf00153g01326

MapMan bin: Protein homeostasis > ubiquitin-proteasome system > 26S proteasome > 20S core particle > alpha-type components
Identifier: 19.2.5.1.1
Parent bin: Protein homeostasis > ubiquitin-proteasome system > 26S proteasome > 20S core particle
Child terms with annotated genes: Protein homeostasis > ubiquitin-proteasome system > 26S proteasome > 20S core particle > alpha-type components > component alpha type-1 (1); Protein homeostasis > ubiquitin-proteasome system > 26S proteasome > 20S core particle > alpha-type components > component alpha type-2 (2); Protein homeostasis > ubiquitin-proteasome system > 26S proteasome > 20S core particle > alpha-type components > component alpha type-3 (2); Protein homeostasis > ubiquitin-proteasome system > 26S proteasome > 20S core particle > alpha-type components > component alpha type-4 (2); Protein homeostasis > ubiquitin-proteasome system > 26S proteasome > 20S core particle > alpha-type components > component alpha type-5 (2); Protein homeostasis > ubiquitin-proteasome system > 26S proteasome > 20S core particle > alpha-type components > component alpha type-6 (2); Protein homeostasis > ubiquitin-proteasome system > 26S proteasome > 20S core particle > alpha-type components > component alpha type-7 (2)
